# Protein biosynthesis > translation initiation > Pre-Initiation Complex (PIC) module > eIF3 mRNA-to-PIC binding complex > component eIF3h

Organism: Setaria italica
Source: MapMan bin assignment (PLAZA 5.0)

Genes assigned to this bin (1):
- Seita.7G065200

Identifier: 17.4.1.3.8
Parent bin: Protein biosynthesis > translation initiation > Pre-Initiation Complex (PIC) module > eIF3 mRNA-to-PIC binding complex
